Coenzyme metabolism > chlorophyll metabolism
Gossypium hirsutum, MapMan bin assignment (PLAZA 5.0)

Identifier: 7.13
Parent bin: Coenzyme metabolism
Child terms with annotated genes: Coenzyme metabolism > chlorophyll metabolism > chlorophyll biosynthesis (42); Coenzyme metabolism > chlorophyll metabolism > chlorophyll catabolism (26); Coenzyme metabolism > chlorophyll metabolism > chlorophyll homeostasis (2)

Coenzyme metabolism > chlorophyll metabolism > chlorophyll biosynthesis (42):
Gohir.1Z049412, Gohir.A01G192400, Gohir.A02G072900, Gohir.A03G022600, Gohir.A03G067100, Gohir.A03G073700, Gohir.A04G024700, Gohir.A04G092900, Gohir.A04G104700, Gohir.A05G235300, Gohir.A06G200700, Gohir.A07G047000, Gohir.A08G010700, Gohir.A09G105100, Gohir.A09G122100, Gohir.A09G211000, Gohir.A10G030400, Gohir.A10G101275, Gohir.A10G137100, Gohir.A12G061100, Gohir.A13G145100, Gohir.D01G177500, Gohir.D02G080100, Gohir.D03G093600, Gohir.D03G100100,
Gohir.D03G146100, Gohir.D04G132200, Gohir.D04G144500, Gohir.D05G237600, Gohir.D05G359200, Gohir.D06G208200, Gohir.D07G051300, Gohir.D08G021000, Gohir.D09G101800, Gohir.D09G118200, Gohir.D09G204400, Gohir.D10G031300, Gohir.D10G129500, Gohir.D10G166900, Gohir.D12G061200, Gohir.D13G149866, Gohir.D13G149932

Coenzyme metabolism > chlorophyll metabolism > chlorophyll catabolism (26):
- Gohir.A02G069400
- Gohir.A03G013200
- Gohir.A05G023400
- Gohir.A07G105000
- Gohir.A08G141100
- Gohir.A08G177300
- Gohir.A08G187200
- Gohir.A10G119800
- Gohir.A10G124100
- Gohir.A10G194300
- Gohir.A11G192100
- Gohir.A12G100000
- Gohir.A13G063400
- Gohir.D02G076100
- Gohir.D03G154700
- Gohir.D05G024900
- Gohir.D07G109100
- Gohir.D08G162200
- Gohir.D08G195700
- Gohir.D08G205500
- Gohir.D10G146800
- Gohir.D10G152933
- Gohir.D10G201400
- Gohir.D11G198600
- Gohir.D12G102900
- Gohir.D13G058800

Coenzyme metabolism > chlorophyll metabolism > chlorophyll homeostasis (2):
- Gohir.D08G177300
- Gohir.A08G156900
